Transport, Outer Membrane Porin in Flavobacterium subsaxonicum WB 4 1 42 DSM 21790
Subsystem of EMBL GEMs Flavobacterium subsaxonicum WB 4 1 42 DSM 21790, a genome-scale metabolic model of Flavobacterium subsaxonicum WB 4 1 42 DSM 21790. It holds 64 reactions and 3 genes.
The model file names no subsystems; reactions are grouped by the subsystem or pathway that their identifiers have in BiGG, VMH, KEGG or MetaCyc, so a group may be only a fragment of its pathway.

- 3 Hydroxyphenylacetic acid [extracellular space] <-> 3 Hydroxyphenylacetic acid [periplasm]. 3 hydroxyphenylacetic acid transport via diffusion extracellular to periplasm, encoded by WP_026992637.1.
- Acetate [extracellular space] <-> Acetate [periplasm]. Acetate transport via diffusion (extracellular to periplasm), encoded by WP_026990964.1.
- D-Alanyl-D-alanine [extracellular space] <-> D-Alanyl-D-alanine [periplasm]. D-alanyl-D-alanine (DalaDala) transport via diffusion (extracellular to periplasm), no gene assigned.
- N-Acetyl-D-glucosamine(anhydrous)N-Acetylmuramic acid [extracellular space] <-> N-Acetyl-D-glucosamine(anhydrous)N-Acetylmuramic acid [periplasm]. GlcNAc-anhMurNAc transport via diffusion (extracellular to periplasm), no gene assigned.
- L-Asparagine [extracellular space] <-> L-Asparagine [periplasm]. L-asparagine transport via diffusion (extracellular to periplasm), no gene assigned.
- Arsenite [extracellular space] <-> Arsenite [periplasm]. Arsenite transport via diffusion (extracellular to periplasm), no gene assigned.
- L-Aspartate [extracellular space] <-> L-Aspartate [periplasm]. L-aspartate transport via diffusion (extracellular to periplasm), no gene assigned.
- Butyrate (n-C4:0) [extracellular space] <-> Butyrate (n-C4:0) [periplasm]. Butyrate transport via diffusion (extracellular to periplasm), encoded by WP_026990964.1.
- Calcium [extracellular space] <-> Calcium [periplasm]. Calcium (Ca+2) transport via diffusion (extracellular to periplasm) (EC 3.6.3.8), encoded by WP_026990964.1.
- Cadmium [extracellular space] <-> Cadmium [periplasm]. Cadmium (Cd+2) transport via diffusion (extracellular to periplasm), encoded by WP_026990964.1.
- Cellobiose [extracellular space] <-> Cellobiose [periplasm]. Cellobiose transport transport via diffusion extracellular to periplasm, encoded by WP_026992637.1.
- Cellobiose [periplasm] -> Cellobiose [cytosol]. Cellobiose transport via permease, no gene assigned.
- Chloride [extracellular space] <-> Chloride [periplasm]. Chloride (Cl-1) transport via diffusion (extracellular to periplasm), encoded by WP_026990964.1.
- CO2 [extracellular space] <-> CO2 [periplasm]. CO2 transport via diffusion (extracellular to periplasm), encoded by WP_026990964.1.
- Co2+ [extracellular space] <-> Co2+ [periplasm]. Cobalt (Co+2) transport via diffusion (extracellular to periplasm), encoded by WP_026990964.1.
- Cu2+ [extracellular space] <-> Cu2+ [periplasm]. Copper (Cu+2) transport via diffusion (extracellular to periplasm), encoded by WP_026990964.1.
- D-Alanine [extracellular space] <-> D-Alanine [periplasm]. D-Alanine transport via diffusion (extracellular to periplasm), no gene assigned.
- D Arabinose [extracellular space] <-> D Arabinose [periplasm]. D-arabinose transport via diffusion (extracellular to periplasm), encoded by WP_026992637.1.
- Deoxyguanosine [extracellular space] <-> Deoxyguanosine [periplasm]. Deoxyguanosine transport via diffusion (extracellular to periplasm), no gene assigned.
- Deoxyinosine [extracellular space] <-> Deoxyinosine [periplasm]. Deoxyinosine transport via diffusion (extracellular to periplasm), no gene assigned.
- Ethanol [extracellular space] <-> Ethanol [periplasm]. Ethanol transport via diffusion (extracellular to periplasm), encoded by WP_026990964.1.
- Fe2+ [extracellular space] <-> Fe2+ [periplasm]. Iron (II) transport via diffusion (extracellular to periplasm), encoded by WP_026990964.1.
- Formate [extracellular space] <-> Formate [periplasm]. Formate transport via diffusion (extracellular to periplasm), encoded by WP_026990964.1.
- D-Fructose [extracellular space] <-> D-Fructose [periplasm]. D-fructose transport via diffusion (extracellular to periplasm), no gene assigned.
- L-Fucose [extracellular space] <-> L-Fucose [periplasm]. L-fucose transport via diffusion (extracellular to periplasm), no gene assigned.
- Fumarate [extracellular space] <-> Fumarate [periplasm]. Fumarate transport via diffusion (extracellular to periplasm), no gene assigned.
- Sn-Glycero-3-phosphoethanolamine [extracellular space] <-> Sn-Glycero-3-phosphoethanolamine [periplasm]. Glycero-3-phosphoethanolamine transport via diffusion (extracellular to periplasm), no gene assigned.
- D-Galactose [extracellular space] <-> D-Galactose [periplasm]. D-galactose transport via diffusion (extracellular to periplasm), no gene assigned.
- D-Galacturonate [extracellular space] <-> D-Galacturonate [periplasm]. D-galacturonate transport via diffusion (extracellular to periplasm), encoded by WP_026990964.1.
- D-Glucuronate [extracellular space] <-> D-Glucuronate [periplasm]. D-glucuronat transport via diffusion (extracellular to periplasm), encoded by WP_026990964.1.
- L-Glutamine [extracellular space] <-> L-Glutamine [periplasm]. L-glutamine transport via diffusion (extracellular to periplasm), no gene assigned.
- Glycerol [extracellular space] <-> Glycerol [periplasm]. Glycerol transport via diffusion (extracellular to periplasm), encoded by WP_026990964.1.
- Guanosine [extracellular space] <-> Guanosine [periplasm]. Guanosine transport via diffusion (extracellular to periplasm), no gene assigned.
- H2O [extracellular space] <-> H2O [periplasm]. H2O transport via diffusion (extracellular to periplasm), encoded by WP_026990964.1 or WP_026992835.1 (can also be spontaneous).
- H2 [extracellular space] <-> H2 [periplasm]. Hydrogen transport via diffusion (extracellular to periplasm), encoded by WP_026990964.1.
- H+ [extracellular space] <-> H+ [periplasm]. Proton transport via diffusion (extracellular to periplasm), encoded by WP_026990964.1.
- Hypoxanthine [extracellular space] <-> Hypoxanthine [periplasm]. Hypoxanthine transport via diffusion (extracellular to periplasm), encoded by WP_026990964.1.
- L-Isoleucine [extracellular space] <-> L-Isoleucine [periplasm]. L-isoleucine transport via diffusion (extracellular to periplasm), encoded by WP_026990964.1.
- Myo-Inositol [extracellular space] <-> Myo-Inositol [periplasm]. Inositol transport via diffusion (extracellular to periplasm), no gene assigned.
- Potassium [extracellular space] <-> Potassium [periplasm]. Potassium transport via diffusion (extracellular to periplasm), encoded by WP_026990964.1.
- L-alanine-L-glutamate [extracellular space] <-> L-alanine-L-glutamate [periplasm]. L-alanyl-L-glutamate transport via diffusion (extracellular to periplasm), no gene assigned.
- L-Leucine [extracellular space] <-> L-Leucine [periplasm]. L-leucine transport via diffusion (extracellular to periplasm), encoded by WP_026990964.1.
- L-Lyxose [extracellular space] <-> L-Lyxose [periplasm]. L-Lyxose transport via diffusion (extracellular to periplasm), no gene assigned.
- Methanol [extracellular space] <-> Methanol [periplasm]. Methanol transport via diffusion (extracellular to periplasm), encoded by WP_026990964.1.
- L-Methionine [extracellular space] <-> L-Methionine [periplasm]. L-methionine transport via diffusion (extracellular to periplasm), no gene assigned.
- Magnesium [extracellular space] <-> Magnesium [periplasm]. Magnesium (Mg+2) transport via diffusion (extracellular to periplasm), encoded by WP_026990964.1.
- Mn2+ [extracellular space] <-> Mn2+ [periplasm]. Manganese (Mn+2) transport via diffusion (extracellular to periplasm), encoded by WP_026990964.1.
- Sodium [extracellular space] <-> Sodium [periplasm]. Sodium transport via diffusion (extracellular to periplasm), encoded by WP_026990964.1.
- Ammonium [extracellular space] <-> Ammonium [periplasm]. Ammonia transport via diffusion (extracellular to periplasm), encoded by WP_026990964.1 (can also be spontaneous).
- Nickel [extracellular space] <-> Nickel [periplasm]. Nickel transport via diffusion (extracellular to periplasm), encoded by WP_026990964.1.
- Nitrite [extracellular space] <-> Nitrite [periplasm]. Nitrite transport via diffusion (extracellular to periplasm), encoded by WP_026990964.1.
- Nitrate [extracellular space] <-> Nitrate [periplasm]. Nitrate transport via diffusion (extracellular to periplasm), encoded by WP_026990964.1.
- Oxaloacetate [extracellular space] <-> Oxaloacetate [periplasm]. Oxaloacetate transport via diffusion extracellular to periplasm (EC 5.3.2.2), no gene assigned.
- Orotate [extracellular space] <-> Orotate [periplasm]. Orotate transport via diffusion (extracellular to periplasm), no gene assigned.
- Phosphate [extracellular space] <-> Phosphate [periplasm]. Phosphate transport via diffusion (extracellular to periplasm), encoded by WP_026990964.1.
- Propionate (n-C3:0) [extracellular space] <-> Propionate (n-C3:0) [periplasm]. Propionate transport via diffusion, encoded by WP_026990964.1.
- L-Prolinylglycine [extracellular space] <-> L-Prolinylglycine [periplasm]. L-Prolinylglycine transport via diffusion (extracellular to periplasm), no gene assigned.
- Pyruvate [extracellular space] <-> Pyruvate [periplasm]. Pyruvate transport via diffusion (extracellular to periplasm), encoded by WP_026990964.1.
- Raffinose [extracellular space] <-> Raffinose [periplasm]. Raffinose transport transport via diffusion extracellular to periplasm, encoded by WP_026992637.1.
- L-Rhamnose [extracellular space] <-> L-Rhamnose [periplasm]. L-rhamnose transport via diffusion (extracellular to periplasm), no gene assigned.
- Sulfate [extracellular space] <-> Sulfate [periplasm]. Sulfate transport via diffusion (extracellular to periplasm), encoded by WP_026990964.1.
- Taurine [extracellular space] <-> Taurine [periplasm]. Taurine transport via diffusion (extracellular to periplasm), encoded by WP_026990964.1.
- L-Valine [extracellular space] <-> L-Valine [periplasm]. L-valine transport via diffusion (extracellular to periplasm), encoded by WP_026990964.1.
- Zinc [extracellular space] <-> Zinc [periplasm]. Zinc (Zn+2) transport via diffusion (extracellular to periplasm), encoded by WP_026990964.1.